L-lysine biosynthesis via DAP pathway in Vigna radiata var. radiata

Class: Amino-acid biosynthesis. Proteins placed by automatic annotation (unreviewed entries).

Sub-pathway: (S)-tetrahydrodipicolinate from L-aspartate
Step 1 of 4: aspartate kinase (EC 2.7.2.4). Genes: LOC106773079 (A0A1S3VA79)
  L-aspartate + ATP = 4-phospho-L-aspartate + ADP [RHEA:23776]
Step 1 of 4: aspartate kinase (EC 2.7.2.4); homoserine dehydrogenase (EC 1.1.1.3). Genes: LOC106754610 (A0A1S3TED2), LOC106778250 (A0A1S3VUD3)
  L-aspartate + ATP = 4-phospho-L-aspartate + ADP [RHEA:23776]
  L-homoserine + NADP(+) = L-aspartate 4-semialdehyde + NADPH + H(+) [RHEA:15761]
Step 2 of 4: aspartate-semialdehyde dehydrogenase (EC 1.2.1.11). Genes: LOC106763748 (A0A1S3UBI8)
  L-aspartate 4-semialdehyde + phosphate + NADP(+) = 4-phospho-L-aspartate + NADPH + H(+) [RHEA:24284]
Step 3 of 4: 4-hydroxy-tetrahydrodipicolinate synthase (EC 4.3.3.7). Genes: LOC106753014 (A0A1S3T938)
  L-aspartate 4-semialdehyde + pyruvate = (2S,4S)-4-hydroxy-2,3,4,5-tetrahydrodipicolinate + H2O + H(+) [RHEA:34171]

Sub-pathway: DL-2,6-diaminopimelate from LL-2,6-diaminopimelate
Step 1 of 1: diaminopimelate epimerase (EC 5.1.1.7). Genes: LOC106757894 (A0A1S3TR34)
  (2S,6S)-2,6-diaminopimelate = meso-2,6-diaminopimelate [RHEA:15393]
